7,8-dihydroneopterin triphosphate biosynthesis in Mycobacterium heidelbergense

Class: Cofactor biosynthesis. Proteins placed by automatic annotation (unreviewed entries).

Sub-pathway: 7,8-dihydroneopterin triphosphate from GTP
Step 1 of 1: GTP cyclohydrolase I (EC 3.5.4.16). Genes: folE (BST25_09405, A0A1X0DQ65)
  GTP + H2O = 7,8-dihydroneopterin 3'-triphosphate + formate + H(+) [RHEA:17473]
